EMBL GEMs Alkaliphilus peptidifermentans DSM 18978: Central Metabolism
Organism: Alkaliphilus peptidifermentans DSM 18978
5 reactions and 11 genes.
The model file names no subsystems; reactions are grouped by the subsystem or pathway that their identifiers have in BiGG, VMH, KEGG or MetaCyc, so a group may be only a fragment of its pathway.

1. Isobutyryl-CoA mutase (IBTMr), EC 5.4.99.13
   Butanoyl-CoA ⇌ Isobutyryl-CoA  (cytosol)
   Genes: WP_091546048.1 and WP_091546051.1

2. Inositol 2-dehydrogenase (INS2D), EC 1.1.1.18
   Myo-Inositol + NAD+ → H+ + NADH + 2-Inosose  (cytosol)
   Genes: WP_091542675.1

3. 2-ketoglutarate ferredoxin oxidoreductase (OOR2r)
   2-Oxoglutarate + CoA + Ferredoxin (oxidized form 4:2) → CO2 + H+ + Succinyl-CoA + Ferredoxin (reduced form 4:2)  (cytosol)
   Genes: WP_091546297.1 and WP_091546300.1 and WP_091546303.1 and WP_091546323.1

4. 3-oxoacid CoA-transferase (Succinyl-CoA: acetoacetate) (OCOAT1), EC 2.8.3.5
   Acetoacetate + Succinyl-CoA → Acetoacetyl-CoA + Succinate  (cytosol)
   Genes: WP_091538569.1 or WP_091543115.1 or WP_091546146.1 or (WP_091543115.1 and WP_091546146.1)

5. Pyruvate,phosphate dikinase. (PPDK), EC 2.7.9.1
   ATP + Phosphate + Pyruvate → AMP + H+ + Phosphoenolpyruvate + Diphosphate  (cytosol)
   Genes: WP_091539619.1